Organism: Elsinoe ampelina. Proteins placed by automatic annotation (unreviewed entries).

Sub-pathway: CO(2) and NH(3) from urea (urease route)
Step 1 of 1: urease (EC 3.5.1.5). Genes: BDZ85DRAFT_224820 (A0A6A6G1J3)
  urea + 2 H2O + H(+) = hydrogencarbonate + 2 NH4(+) [RHEA:20557]

Pathway: urea degradation (nitrogen metabolism) in Elsinoe ampelina.
